Molybdopterin biosynthesis in Microdochium bolleyi

Class: Cofactor biosynthesis. Proteins placed by automatic annotation (unreviewed entries).

Member: molybdopterin synthase (EC 2.8.1.12). Genes: cnxH (Micbo1qcDRAFT_159013, A0A136JA48)
  2 [molybdopterin-synthase sulfur-carrier protein]-C-terminal-Gly-aminoethanethioate + cyclic pyranopterin phosphate + H2O = molybdopterin + 2 [molybdopterin-synthase sulfur-carrier protein]-C-terminal Gly-Gly + 2 H(+) [RHEA:26333]
Member: molybdopterin molybdotransferase (EC 2.10.1.1); molybdopterin adenylyltransferase (EC 2.7.7.75). Genes: Micbo1qcDRAFT_127972 (A0A136ILJ8), Micbo1qcDRAFT_185292 (A0A136ISX0)
  adenylyl-molybdopterin + molybdate = Mo-molybdopterin + AMP + H(+) [RHEA:35047]
  molybdopterin + ATP + H(+) = adenylyl-molybdopterin + diphosphate [RHEA:31331]
Member: molybdopterin-synthase adenylyltransferase (EC 2.7.7.80); molybdopterin synthase sulfurtransferase (EC 2.8.1.11). Genes: uba4 (Micbo1qcDRAFT_147472, A0A136J2P9)
  [molybdopterin-synthase sulfur-carrier protein]-C-terminal Gly-Gly + ATP + H(+) = [molybdopterin-synthase sulfur-carrier protein]-C-terminal Gly-Gly-AMP + diphosphate [RHEA:43616]
  [molybdopterin-synthase sulfur-carrier protein]-C-terminal Gly-Gly-AMP + S-sulfanyl-L-cysteinyl-[cysteine desulfurase] + AH2 = [molybdopterin-synthase sulfur-carrier protein]-C-terminal-Gly-aminoethanethioate + L-cysteinyl-[cysteine desulfurase] + A + AMP + 2 H(+) [RHEA:48612]
Member: cyclic pyranopterin monophosphate synthase (EC 4.6.1.17); GTP 3',8-cyclase (EC 4.1.99.22). Genes: Micbo1qcDRAFT_231773 (A0A136JAV7)
  (8S)-3',8-cyclo-7,8-dihydroguanosine 5'-triphosphate = cyclic pyranopterin phosphate + diphosphate [RHEA:49580]
  GTP + AH2 + S-adenosyl-L-methionine = (8S)-3',8-cyclo-7,8-dihydroguanosine 5'-triphosphate + 5'-deoxyadenosine + L-methionine + A + H(+) [RHEA:49576]
Other members. Genes: cnxG (Micbo1qcDRAFT_158172, A0A136JFS8)
